EMBL GEMs Blastopirellula marina DSM 3645: Glycine, serine, alanine, and threonine metabolism
Organism: Blastopirellula marina DSM 3645
3 reactions and 4 genes.
The model file names no subsystems; reactions are grouped by the subsystem or pathway that their identifiers have in BiGG, VMH, KEGG or MetaCyc, so a group may be only a fragment of its pathway.

reaction | equation | compartment | EC | gene rule | PMID
HSDx | L-Homoserine + Nicotinamide adenine dinucleotide ⇌ L-Aspartate 4-semialdehyde + H+ + Nicotinamide adenine dinucleotide - reduced | cytosol | 1.1.1.3 | WP_002654857.1 | -
L-allo-Threonine Aldolase | L-Allo-threonine → Acetaldehyde + Glycine | cytosol | 4.1.2.5 | WP_002650052.1 or WP_002652420.1 or WP_081444797.1 | -
Threonine aldolase | L-Threonine → Acetaldehyde + Glycine | cytosol | 4.1.2.5 | WP_002650052.1 or WP_002652420.1 or WP_081444797.1 | -